Organism: Mus musculus

Inferred computationally, by protein orthology, from the curated human pathway; names of forms and residue numbers follow that pathway's proteins.

Steps in order:

Step 1: CASP5 binds LPS micelles
Inputs: Casp4(1-434) [cytosol] + LPS micelles [bacterial outer membrane vesicle]
Outputs: CASP5(1-434):LPS micelles [cytosol]
Where:
  LPS micelles = lipopolysaccharide
  CASP5(1-434):LPS micelles = complex of Casp4(1-434), LPS micelles
Evidence (PubMed): 35155966, 28409545, 38837391, 26375003, 27339137, 26508369, 30003588, 38103201, 27418190, 29177860, 26375259, 38785927, 27383986, 27281216, 25119034, 30694581, 30696842
Followed by: step 2

Step 2: CASP5 dimerizes
Inputs: CASP5(1-434):LPS micelles + Casp4(1-434)
Outputs: 2xCASP5:LPS micelles
Compartment: cytosol
Where:
  2xCASP5:LPS micelles = complex of 2 Casp4(1-434), LPS micelles
Evidence (PubMed): 35080918, 12620239, 26750439, 25119034
Followed by: step 3

Step 3: CASP5 autocatalysis on LPS micelles
Inputs: 2xCASP5:LPS micelles [cytosol]
Outputs: LPS micelles [bacterial outer membrane vesicle] + activated CASP5 [cytosol]
Catalysed by: 2xCASP5:LPS micelles [cytosol], cysteine-type endopeptidase activity (active unit: Casp4(1-434)) (EC 3.4.22.-)
Where:
  activated CASP5 = complex of 2 CASP5(137-327):CASP5(347-434)
  CASP5(137-327):CASP5(347-434) = complex of Casp4(347-434), Casp4(137-327)
Evidence (PubMed): 37558421, 38837391, 37993712, 37993714, 26375003, 27339137, 26508369, 37074641, 38103201, 35080918, 27418190, 29177860, 26375259, 26750439, 32109412, 27383986, 27281216, 25119034
Leads on, in another pathway, to: CASP5 cleaves IL18 at D36; CASP5 cleaves IL1B at D27; CASP5 cleaves GSDMD

Participating genes (1): Casp4

Pathway: CASP5 inflammasome assembly
Reactome R-MMU-9948011; GO: non-canonical inflammasome complex assembly (GO:0160075)

Part of: Activation of inflammatory caspases

Evidence (PubMed): 35155966, 28409545, 38837391, 26375003, 37993714, 27339137, 26508369, 10986288, 16893518, 38103201, 30003588, 32541830, 27418190, 29177860, 26375259, 38785927, 36776855, 27383986, 27281216, 38936554, 25119034, 32581219, 30694581